Organism: Pirellulimonas nuda. Proteins placed by automatic annotation (unreviewed entries).

Other members. Genes: mdoG (Pla175_25500, A0A518DCH4)

Pathway: osmoregulated periplasmic glucan (OPG) biosynthesis (glycan metabolism) in Pirellulimonas nuda.
